2754694.3 (emmamglass/ProbioticsAndWomensHealth): Ubiquinone and other terpenoid-quinone biosynthesis
Organism: Chryseobacterium manosquense
21 reactions and 23 genes.
The model file names no subsystems; reactions are grouped by the subsystem or pathway that their identifiers have in BiGG, VMH, KEGG or MetaCyc, so a group may be only a fragment of its pathway.
Gene identifiers with a prefix, such as hhu:AR456_10270, appear to be sequence matches in KEGG and can belong to other species.

1. R05614, EC 2.1.1.64
   2-Octaprenyl-3-methyl-5-hydroxy-6-methoxy-1,4-benzoquinone + S-Adenosyl-L-methionine <-> S-Adenosyl-homocysteine + Ubiquinone-8 + 3 H+  (cytosol)
   Genes: hhu:AR456_10270 or pfg:AB870_00230 or alb:AEB_P2907 or siw:GH266_06010

2. S-Adenosyl-L-Methionine:3-(All-Trans-Octaprenyl)Benzene-1,2-Diol 2-O-Methyltransferase, EC 2.1.1.222
   2-Octaprenyl-6-hydroxyphenol + S-Adenosyl-L-methionine <-> 2-Octaprenyl-6-methoxyphenol + S-Adenosyl-homocysteine + H+  (cytosol)
   Genes: hhu:AR456_10270 or pfg:AB870_00230 or alb:AEB_P2907 or siw:GH266_06010

3. S-Adenosyl-L-Methionine:3-Polyprenylcatechol 1-O-Methyltransferase;, EC 2.1.1.-, 2.1.1.222
   3-Polyprenylcatechol + S-Adenosyl-L-methionine <-> 2-Polyprenyl-6-methoxyphenol + S-Adenosyl-homocysteine + H+  (cytosol)
   Genes: hhu:AR456_10270 or pfg:AB870_00230 or alb:AEB_P2907 or siw:GH266_06010

4. R08781, EC 2.1.1.114, 2.1.1.64
   2-Polyprenyl-3-methyl-5-hydroxy-6-methoxy-1,4-benzoquinone + S-Adenosyl-L-methionine <-> Q + S-Adenosyl-homocysteine  (cytosol)
   Genes: hhu:AR456_10270 or pfg:AB870_00230 or alb:AEB_P2907 or siw:GH266_06010

5. R08774, EC 2.1.1.201
   2-Polyprenyl-6-methoxy-1,4-benzoquinone + S-Adenosyl-L-methionine <-> 2-Polyprenyl-3-methyl-6-methoxy-1,4-benzoquinone + S-Adenosyl-homocysteine + H+  (cytosol)
   Genes: rdn:HMPREF0733_10407 or fba:FIC_00514

6. S-Adenosyl-L-Methione:Demethylmenaquinone Methyltransferase, EC 2.1.1.163
   2dmmq7 + S-Adenosyl-L-methionine <-> S-Adenosyl-homocysteine + H+ + mql7  (cytosol)
   Genes: rdn:HMPREF0733_10407 or fba:FIC_00514

7. S-adenosyl-L-methione:demethylmenaquinol methyltransferase, EC 2.1.1.163
   Demethylmenaquinol + S-Adenosyl-L-methionine <-> S-Adenosyl-homocysteine + H+ + Menaquinol  (cytosol)
   Genes: rdn:HMPREF0733_10407 or fba:FIC_00514

8. Nadh:Menaquinone Oxidoreductase, EC 1.6.5.2
   mql7 + NADH + H+ <-> Menaquinol + NAD  (cytosol)
   Genes: dat:HRM2_16600 or prg:RB151_022150

9. rxn03397_c, EC 2.1.1.201
   2-Octaprenyl-6-methoxy-1,4-benzoquinone + S-Adenosyl-L-methionine -> 2-Octaprenyl-3-methyl-6-methoxy-1,4-benzoquinone + S-Adenosyl-homocysteine + H+  (cytosol)
   Genes: rdn:HMPREF0733_10407 or fba:FIC_00514

10. Tyrosine Transaminase, EC 2.6.1.1, 2.6.1.5, 2.6.1.57
   L-Tyrosine + 2-Oxoglutarate <-> L-Glutamate + p-hydroxyphenylpyruvate  (cytosol)
   Genes: ctak:4412677_00511 or fba:FIC_01345 or fba:FIC_02175 or mdv:C5Q96_00430

11. 4-Hydroxyphenylpyruvate-Dioxygenase-Rxn.E, EC 1.13.11.27
   p-hydroxyphenylpyruvate + O2 -> Homogentisate + CO2  (cytosol)
   Genes: chrz:CO230_03045

12. Menf, EC 5.4.4.2, 5.4.99.6
   Chorismate <-> Isochorismate  (cytosol)
   Genes: fba:FIC_01758

13. Sephchc Synthase, EC 2.2.1.9
   2-Oxoglutarate + H+ + Isochorismate -> 2-Succinyl-5-enolpyruvyl-6-hydroxy-3-cyclohexene-1-carboxylate + CO2  (cytosol)
   Genes: fba:FIC_02456

14. 5-Enolpyruvoyl-6-Hydroxy-2-Succinylcyclohex-3-Ene-1-Carboxylate Pyruvate-Lyase [(1R,6R)-6-Hydroxy-2-Succinylcyclohexa-2,4-Diene-1-Carboxylate-Forming], EC 4.2.99.20
   2-Succinyl-5-enolpyruvyl-6-hydroxy-3-cyclohexene-1-carboxylate -> Pyruvate + SHCHC  (cytosol)
   Genes: fba:FIC_02135

15. (1R,6R)-6-hydroxy-2-succinylcyclohexa-2,4-diene-1-carboxylate hydrolyase (2-succinylbenzoate-forming), EC 4.2.1.113
   SHCHC -> Succinylbenzoate + H2O  (cytosol)
   Genes: beo:BEH_21845 or ccm:Ccan_10390

16. O-Succinylbenzoate:CoA ligase (AMP-forming), EC 6.2.1.26
   Succinylbenzoate + ATP + CoA -> Succinylbenzoyl-CoA + PPi + AMP + H+  (cytosol)
   Genes: cil:EG358_18020

17. Naphthoate Synthase, EC 4.1.3.36
   Succinylbenzoyl-CoA + H+ <-> 1,4-Dihydroxy-2-naphthoyl-CoA + H2O  (cytosol)
   Genes: fba:FIC_01440

18. 1,4-dihydroxy-2-naphthoyl-CoA hydrolase, EC 3.1.2.28
   H2O + 1,4-Dihydroxy-2-naphthoyl-CoA -> CoA + H+ + 1-4-Dihydroxy-2-naphthoate  (cytosol)
   Genes: chrz:CO230_08965

19. rxn04673, EC 2.5.1.-
   1-4-Dihydroxy-2-naphthoate + Phytyl diphosphate -> Demethylphylloquinone + CO2 + PPi + 2 H+  (cytosol)
   Genes: chrz:CO230_05075

20. rxn04674, EC 2.1.1.163
   Demethylphylloquinone + S-Adenosyl-L-methionine -> Vitamin K1 + S-Adenosyl-homocysteine + H+  (cytosol)
   Genes: rdn:HMPREF0733_10407 or fba:FIC_00514

21. 4-Hydroxybenzoyl-CoA hydrolase, EC 3.1.2.23
   4-Hydroxybenzoyl-CoA + H2O -> 4-Hydroxybenzoate + CoA + H+  (cytosol)
   Genes: cmai:BFX80_09195

Genes: hhu:AR456_10270, pfg:AB870_00230, alb:AEB_P2907, siw:GH266_06010, dat:HRM2_16600, prg:RB151_022150, chrz:CO230_03045, rdn:HMPREF0733_10407, fba:FIC_00514, ctak:4412677_00511, fba:FIC_01345, fba:FIC_02175, mdv:C5Q96_00430, fba:FIC_01758, fba:FIC_01440, fba:FIC_02456, chrz:CO230_05075, beo:BEH_21845, ccm:Ccan_10390, chrz:CO230_08965, cmai:BFX80_09195, cil:EG358_18020, fba:FIC_02135